iron reduction and absorption

Organism: Brassica rapa FPsc
Source: Brapa_FPscCyc table of 20180702 (computationally predicted pathway/genome database)

Reactions in order:
1. 2 siderophore-bound Fe(III) + NADH => 2 siderophore-bound Fe(II) + NAD+ + H+ (EC 1.16.1.7; FERRIC-CHELATE-REDUCTASE-RXN)
   enzyme: ferric-chelate reductase (NADH), encoded by Brara.B03702, Brara.F02620, Brara.I00009, Brara.I02647, Brara.I05640, Brara.I05641, Brara.J00037, Brara.J00580
2. a siderophore-bound Fe(II) + H+ => a siderophore + Fe2+ (RXN-14960; spontaneous)
3. 2 Fe2+ [out] => 2 Fe2+ [in] (TRANS-RXN-171; location: extracellular space to cytosol)
   enzyme: iron regulated transporter, encoded by Brara.A01063, Brara.A01064, Brara.A01065, Brara.A01066, Brara.I01875, Brara.K01776, Brara.K01777, Brara.K01778

Genes (16): Brara.B03702, Brara.F02620, Brara.I00009, Brara.I02647, Brara.I05640, Brara.I05641, Brara.J00037, Brara.J00580, Brara.A01063, Brara.A01064, Brara.A01065, Brara.A01066, Brara.I01875, Brara.K01776, Brara.K01777, Brara.K01778

Identifier: PWY-5934
Synonyms: Fe(III)-reduction; Fe(II) transport; Fe(III)-chelation and Fe(II) transport; strategy I iron uptake
Pathway class: Iron Metabolism
Evidence in the reference record: experimental
References: PMID 10067892, 11389759, 12084823

Summary (from the reference record of this pathway):
Iron deficiency effects all aspects of plant development especially photosynthesis, respiration, and growth processes. Though abundant in soil iron is frequently in an insoluble form and consequently plants have evolved several tightly regulated strategies to absorb this vital micronutrient. Chelation of Fe3+ by secreted molecules from the plant roots is one such strategy [PMID 17449639]. Under low Fe conditions an iron chelate reductase is induced wich reduce the Fe3+ to Fe2+. This is then taken into the plant by Fe-regulated transporters in the roots, this mechanism is wide spread in non graminaceous plants.
